Organism: Polyangium aurulentum SDU3-1, genome GCF_005144635.2 (Myxococcota); 7 of 9 orthologous groups of one pathway present.

- SecA, Preprotein translocase subunit SecA (COG0653): E8A73_RS17480 (WP_136920375.1, 1013 aa)
- SecE, Preprotein translocase subunit SecE (COG0690): E8A73_RS19475 (WP_235879744.1, 204 aa)
- SecG, Protein translocase subunit SecG (COG1314): E8A73_RS18880 (WP_136920132.1, 88 aa)
- SecY, Preprotein translocase subunit SecY (COG0201): E8A73_RS14035 (WP_136921420.1, 443 aa), E8A73_RS40565 (WP_136922818.1, 723 aa)
- Srp, Signal recognition particle GTPase Srp/Ffh (COG0541): E8A73_RS12515 (WP_136925413.1, 550 aa)
- FtsY, Signal recognition particle GTPase FtsY (COG0552): E8A73_RS44555 (WP_235879996.1, 461 aa)
- YidC, Membrane protein insertase Oxa1/YidC/SpoIIIJ (COG0706): E8A73_RS01455 (WP_136926215.1, 599 aa)
Not found in this genome: SecB (COG1952), Oxa1 (COG1422)

Pathway or system: Sec pathway.
